Organism: Solanum lycopersicum
Source: LycoCyc Gramene table (computationally predicted pathway/genome database)

Steps:
1. L-valine + 2-oxoglutarate <=> L-glutamate + 3-methyl-2-oxobutanoate (EC 2.6.1.42)
   enzyme: branched-chain-amino-acid transaminase, encoded by SGN-U569953, SGN-U569952
   enzyme: branched-chain amino acid aminotransferase||branched-chain amino acid aminotransferase||branched-chain amino acid aminotransferase, encoded by SGN-U569831, SGN-U569829, SGN-U569828, SGN-U569830
2. H+ + 3-methyl-2-oxobutanoate => isobutanal + CO2 (EC 4.1.1.72)
   enzyme: pyruvate decarboxylase, encoded by SGN-U569271, SGN-U575468, SGN-U569270, SGN-U594422, SGN-U571065, SGN-U569272, SGN-U575469
3. H+ + isobutanal + NADH <=> isobutanol + NAD+ (EC 1.1.1.1)
   enzyme: alcohol dehydrogenase, encoded by SGN-U598052, SGN-U579191, SGN-U598467, SGN-U577316, SGN-U565494, SGN-U577949, SGN-U579420, SGN-U579632
   enzyme: Alcohol dehydrogenase-like 1, encoded by SGN-U565492, SGN-U587093
   enzyme: Alcohol dehydrogenase-like 7, encoded by SGN-U566237, SGN-U583326
   enzyme: Alcohol dehydrogenase-like 6, encoded by SGN-U583704
   enzyme: Alcohol dehydrogenase 1B, encoded by SGN-U573862
   enzyme: Alcohol dehydrogenase-like 3, encoded by SGN-U581713
   enzyme: Alcohol dehydrogenase-like 4, encoded by SGN-U581714

Genes (29): SGN-U569953, SGN-U569831, SGN-U569829, SGN-U569952, SGN-U569828, SGN-U569830, SGN-U569271, SGN-U575468, SGN-U569270, SGN-U594422, SGN-U571065, SGN-U569272, SGN-U575469, SGN-U598052, SGN-U579191, SGN-U565492, SGN-U598467, SGN-U566237, SGN-U583704, SGN-U573862, SGN-U581713, SGN-U581714, SGN-U577316, SGN-U565494, SGN-U577949, SGN-U579420, SGN-U587093, SGN-U579632, SGN-U583326

This is the pathway valine degradation II

Identifier: PWY-5057
Synonyms: Ehrlich pathway
Pathway class: L-valine Degradation
Evidence in the reference record: computational
